Coenzyme A biosynthesis in Stanieria cyanosphaera PCC 7437

Class: Cofactor biosynthesis. Proteins placed by automatic annotation (unreviewed entries).

Sub-pathway: CoA from (R)-pantothenate
Step 1 of 5: pantothenate kinase (EC 2.7.1.33). Genes: coaX (Sta7437_0564, K9XNH5)
  (R)-pantothenate + ATP = (R)-4'-phosphopantothenate + ADP + H(+) [RHEA:16373]
Step 3 of 5: phosphopantothenoylcysteine decarboxylase (EC 4.1.1.36); phosphopantothenate--cysteine ligase (CTP) (EC 6.3.2.5). Genes: Sta7437_0088 (K9XNQ0)
  N-[(R)-4-phosphopantothenoyl]-L-cysteine + H(+) = (R)-4'-phosphopantetheine + CO2 [RHEA:16793]
  (R)-4'-phosphopantothenate + L-cysteine + CTP = N-[(R)-4-phosphopantothenoyl]-L-cysteine + CMP + diphosphate + H(+) [RHEA:19397]
Step 4 of 5: pantetheine-phosphate adenylyltransferase (EC 2.7.7.3). Genes: coaD (Sta7437_3813, K9XXH4)
  (R)-4'-phosphopantetheine + ATP + H(+) = 3'-dephospho-CoA + diphosphate [RHEA:19801]
Step 5 of 5: dephospho-CoA kinase (EC 2.7.1.24). Genes: coaE (Sta7437_1225, K9XQ98)
  3'-dephospho-CoA + ATP = ADP + CoA + H(+) [RHEA:18245]
